Iron-sulfur cluster biosynthesis in Terriglobus roseus

Class: Cofactor biosynthesis. Proteins placed by automatic annotation (unreviewed entries).

Member: cysteine desulfurase (EC 2.8.1.7). Genes: iscS (SAMN05444167_3429, A0A1G7P9E0)
  (sulfur carrier)-H + L-cysteine = (sulfur carrier)-SH + L-alanine [RHEA:43892]
